# Thhalv10018661m.g targets (part 1 of 2)

Organism: Eutrema salsugineum
Source: PlantRegMap
Method: promoter motif matches that lie in conserved elements or pass the FunTFBS conservation filter

Targets with a functional binding site (FunTFBS) (821):
Thhalv10019817m.g, Thhalv10007004m.g, Thhalv10028974m.g, Thhalv10027222m.g, Thhalv10018561m.g, Thhalv10013651m.g, Thhalv10012314m.g, Thhalv10006259m.g, Thhalv10027581m.g, Thhalv10000090m.g, Thhalv10020013m.g, Thhalv10012425m.g, Thhalv10013862m.g, Thhalv10008099m.g, Thhalv10011163m.g, Thhalv10010951m.g, Thhalv10018133m.g, Thhalv10004271m.g, Thhalv10021245m.g, Thhalv10024391m.g, Thhalv10012721m.g, Thhalv10024624m.g, Thhalv10018742m.g, Thhalv10027016m.g, Thhalv10002433m.g,
Thhalv10015582m.g, Thhalv10011384m.g, Thhalv10028483m.g, Thhalv10017215m.g, Thhalv10018590m.g, Thhalv10020033m.g, Thhalv10019571m.g, Thhalv10010730m.g, Thhalv10005128m.g, Thhalv10027277m.g, Thhalv10024711m.g, Thhalv10002060m.g, Thhalv10007019m.g, Thhalv10017054m.g, Thhalv10015793m.g, Thhalv10028706m.g, Thhalv10009639m.g, Thhalv10016278m.g, Thhalv10025277m.g, Thhalv10026300m.g, Thhalv10011396m.g, Thhalv10029481m.g, Thhalv10025046m.g, Thhalv10008907m.g, Thhalv10003853m.g,
Thhalv10025212m.g, Thhalv10010478m.g, Thhalv10006756m.g, Thhalv10020939m.g, Thhalv10019931m.g, Thhalv10016501m.g, Thhalv10028744m.g, Thhalv10026357m.g, Thhalv10027487m.g, Thhalv10024514m.g, Thhalv10000776m.g, Thhalv10013195m.g, Thhalv10023318m.g, Thhalv10026574m.g, Thhalv10007195m.g, Thhalv10015847m.g, Thhalv10004616m.g, Thhalv10028870m.g, Thhalv10027711m.g, Thhalv10003806m.g, Thhalv10006554m.g, Thhalv10007202m.g, Thhalv10001359m.g, Thhalv10024759m.g, Thhalv10002677m.g,
Thhalv10020760m.g, Thhalv10002116m.g, Thhalv10024402m.g, Thhalv10011345m.g, Thhalv10023670m.g, Thhalv10009740m.g, Thhalv10014054m.g, Thhalv10000836m.g, Thhalv10021168m.g, Thhalv10003923m.g, Thhalv10023376m.g, Thhalv10023405m.g, Thhalv10015871m.g, Thhalv10001503m.g, Thhalv10006529m.g, Thhalv10001087m.g, Thhalv10007223m.g, Thhalv10002930m.g, Thhalv10013459m.g, Thhalv10007378m.g, Thhalv10021515m.g, Thhalv10028413m.g, Thhalv10014113m.g, Thhalv10014514m.g, Thhalv10006375m.g,
Thhalv10000077m.g, Thhalv10018588m.g, Thhalv10017217m.g, Thhalv10009826m.g, Thhalv10023128m.g, Thhalv10021124m.g, Thhalv10004631m.g, Thhalv10020196m.g, Thhalv10003753m.g, Thhalv10003548m.g, Thhalv10001004m.g, Thhalv10009456m.g, Thhalv10000058m.g, Thhalv10000135m.g, Thhalv10005749m.g, Thhalv10023586m.g, Thhalv10016933m.g, Thhalv10024715m.g, Thhalv10002475m.g, Thhalv10008352m.g, Thhalv10026784m.g, Thhalv10013904m.g, Thhalv10016480m.g, Thhalv10013141m.g, Thhalv10017277m.g,
Thhalv10005004m.g, Thhalv10000834m.g, Thhalv10024738m.g, Thhalv10000227m.g, Thhalv10008336m.g, Thhalv10025165m.g, Thhalv10024312m.g, Thhalv10027704m.g, Thhalv10020805m.g, Thhalv10019012m.g, Thhalv10007497m.g, Thhalv10022275m.g, Thhalv10023149m.g, Thhalv10028465m.g, Thhalv10003318m.g, Thhalv10025780m.g, Thhalv10027809m.g, Thhalv10022715m.g, Thhalv10017846m.g, Thhalv10011053m.g, Thhalv10027354m.g, Thhalv10021078m.g, Thhalv10006258m.g, Thhalv10008679m.g, Thhalv10024224m.g,
Thhalv10001559m.g, Thhalv10011720m.g, Thhalv10003829m.g, Thhalv10018853m.g, Thhalv10026538m.g, Thhalv10012624m.g, Thhalv10027801m.g, Thhalv10004985m.g, Thhalv10017897m.g, Thhalv10013769m.g, Thhalv10007629m.g, Thhalv10021122m.g, Thhalv10027871m.g, Thhalv10016364m.g, Thhalv10021195m.g, Thhalv10006034m.g, Thhalv10008166m.g, Thhalv10019980m.g, Thhalv10016736m.g, Thhalv10025764m.g, Thhalv10008299m.g, Thhalv10007218m.g, Thhalv10016355m.g, Thhalv10025193m.g, Thhalv10005349m.g,
Thhalv10008639m.g, Thhalv10005715m.g, Thhalv10017305m.g, Thhalv10021614m.g, Thhalv10009062m.g, Thhalv10017983m.g, Thhalv10024196m.g, Thhalv10017874m.g, Thhalv10012403m.g, Thhalv10023617m.g, Thhalv10018571m.g, Thhalv10007416m.g, Thhalv10028534m.g, Thhalv10020656m.g, Thhalv10025460m.g, Thhalv10025641m.g, Thhalv10007360m.g, Thhalv10013132m.g, Thhalv10009232m.g, Thhalv10022263m.g, Thhalv10016702m.g, Thhalv10006861m.g, Thhalv10027683m.g, Thhalv10021608m.g, Thhalv10004831m.g,
Thhalv10014670m.g, Thhalv10006677m.g, Thhalv10024217m.g, Thhalv10023758m.g, Thhalv10020199m.g, Thhalv10016160m.g, Thhalv10028253m.g, Thhalv10002001m.g, Thhalv10021370m.g, Thhalv10024880m.g, Thhalv10012891m.g, Thhalv10009789m.g, Thhalv10019343m.g, Thhalv10029022m.g, Thhalv10017893m.g, Thhalv10013314m.g, Thhalv10027593m.g, Thhalv10027352m.g, Thhalv10019869m.g, Thhalv10008219m.g, Thhalv10001188m.g, Thhalv10005331m.g, Thhalv10019781m.g, Thhalv10017527m.g, Thhalv10026342m.g,
Thhalv10010015m.g, Thhalv10017865m.g, Thhalv10004092m.g, Thhalv10020130m.g, Thhalv10022475m.g, Thhalv10013877m.g, Thhalv10021132m.g, Thhalv10007826m.g, Thhalv10017475m.g, Thhalv10029349m.g, Thhalv10005018m.g, Thhalv10008605m.g, Thhalv10005101m.g, Thhalv10003938m.g, Thhalv10020419m.g, Thhalv10005280m.g, Thhalv10011778m.g, Thhalv10000091m.g, Thhalv10001470m.g, Thhalv10001355m.g, Thhalv10023655m.g, Thhalv10006526m.g, Thhalv10005933m.g, Thhalv10015202m.g, Thhalv10021665m.g,
Thhalv10023253m.g, Thhalv10007000m.g, Thhalv10025257m.g, Thhalv10009436m.g, Thhalv10020073m.g, Thhalv10012251m.g, Thhalv10025663m.g, Thhalv10007419m.g, Thhalv10007135m.g, Thhalv10028748m.g, Thhalv10004543m.g, Thhalv10008801m.g, Thhalv10002233m.g, Thhalv10022430m.g, Thhalv10002332m.g, Thhalv10027091m.g, Thhalv10024709m.g, Thhalv10016101m.g, Thhalv10018835m.g, Thhalv10005000m.g, Thhalv10009710m.g, Thhalv10014820m.g, Thhalv10019604m.g, Thhalv10026238m.g, Thhalv10020232m.g,
Thhalv10021266m.g, Thhalv10001694m.g, Thhalv10013143m.g, Thhalv10001491m.g, Thhalv10028302m.g, Thhalv10005815m.g, Thhalv10005830m.g, Thhalv10018033m.g, Thhalv10002440m.g, Thhalv10002172m.g, Thhalv10000634m.g, Thhalv10025752m.g, Thhalv10022606m.g, Thhalv10024300m.g, Thhalv10004335m.g, Thhalv10025252m.g, Thhalv10011480m.g, Thhalv10021475m.g, Thhalv10005191m.g, Thhalv10020072m.g, Thhalv10026466m.g, Thhalv10010445m.g, Thhalv10013423m.g, Thhalv10019272m.g, Thhalv10028436m.g,
Thhalv10005610m.g, Thhalv10019411m.g, Thhalv10004403m.g, Thhalv10001174m.g, Thhalv10016859m.g, Thhalv10022090m.g, Thhalv10025351m.g, Thhalv10010909m.g, Thhalv10014513m.g, Thhalv10017484m.g, Thhalv10004197m.g, Thhalv10014934m.g, Thhalv10020201m.g, Thhalv10028432m.g, Thhalv10020274m.g, Thhalv10003702m.g, Thhalv10021482m.g, Thhalv10021093m.g, Thhalv10010394m.g, Thhalv10010129m.g, Thhalv10004604m.g, Thhalv10023004m.g, Thhalv10013818m.g, Thhalv10027216m.g, Thhalv10010195m.g,
Thhalv10004188m.g, Thhalv10018183m.g, Thhalv10018331m.g, Thhalv10021679m.g, Thhalv10020792m.g, Thhalv10026043m.g, Thhalv10000637m.g, Thhalv10003848m.g, Thhalv10020178m.g, Thhalv10017183m.g, Thhalv10014610m.g, Thhalv10008043m.g, Thhalv10010259m.g, Thhalv10006811m.g, Thhalv10015861m.g, Thhalv10024955m.g, Thhalv10002491m.g, Thhalv10027858m.g, Thhalv10023695m.g, Thhalv10024498m.g, Thhalv10023536m.g, Thhalv10002089m.g, Thhalv10018455m.g, Thhalv10014371m.g, Thhalv10026337m.g,
Thhalv10015461m.g, Thhalv10002532m.g, Thhalv10028282m.g, Thhalv10006758m.g, Thhalv10001421m.g, Thhalv10013830m.g, Thhalv10025054m.g, Thhalv10029004m.g, Thhalv10013295m.g, Thhalv10025443m.g, Thhalv10006295m.g, Thhalv10012522m.g, Thhalv10021501m.g, Thhalv10003390m.g, Thhalv10026351m.g, Thhalv10018235m.g, Thhalv10017636m.g, Thhalv10015634m.g, Thhalv10020293m.g, Thhalv10021884m.g, Thhalv10012809m.g, Thhalv10002647m.g, Thhalv10012596m.g, Thhalv10016102m.g, Thhalv10020173m.g,
Thhalv10020226m.g, Thhalv10019909m.g, Thhalv10005200m.g, Thhalv10002595m.g, Thhalv10000986m.g, Thhalv10019988m.g, Thhalv10010721m.g, Thhalv10003764m.g, Thhalv10001961m.g, Thhalv10023894m.g, Thhalv10008661m.g, Thhalv10016509m.g, Thhalv10021135m.g, Thhalv10027052m.g, Thhalv10007790m.g, Thhalv10000037m.g, Thhalv10022523m.g, Thhalv10027409m.g, Thhalv10023672m.g, Thhalv10018190m.g, Thhalv10020161m.g, Thhalv10013424m.g, Thhalv10009162m.g, Thhalv10006738m.g, Thhalv10021662m.g,
Thhalv10011316m.g, Thhalv10002096m.g, Thhalv10014200m.g, Thhalv10023604m.g, Thhalv10001110m.g, Thhalv10024477m.g, Thhalv10012085m.g, Thhalv10008651m.g, Thhalv10004330m.g, Thhalv10001964m.g, Thhalv10016847m.g, Thhalv10000933m.g, Thhalv10010174m.g, Thhalv10024642m.g, Thhalv10001836m.g, Thhalv10008050m.g, Thhalv10016218m.g, Thhalv10001556m.g, Thhalv10006174m.g, Thhalv10001997m.g, Thhalv10025013m.g, Thhalv10023507m.g, Thhalv10016094m.g, Thhalv10028042m.g, Thhalv10014414m.g,
Thhalv10028679m.g, Thhalv10021921m.g, Thhalv10009243m.g, Thhalv10005606m.g, Thhalv10017045m.g, Thhalv10010228m.g, Thhalv10026220m.g, Thhalv10027773m.g, Thhalv10016906m.g, Thhalv10011291m.g, Thhalv10005757m.g, Thhalv10014503m.g, Thhalv10011061m.g, Thhalv10022257m.g, Thhalv10019707m.g, Thhalv10016533m.g, Thhalv10013236m.g, Thhalv10000194m.g, Thhalv10013396m.g, Thhalv10012562m.g, Thhalv10002333m.g, Thhalv10016548m.g, Thhalv10000955m.g, Thhalv10013229m.g, Thhalv10013419m.g,
Thhalv10024168m.g, Thhalv10008511m.g, Thhalv10019648m.g, Thhalv10012087m.g, Thhalv10014848m.g, Thhalv10019087m.g, Thhalv10024937m.g, Thhalv10006638m.g, Thhalv10023905m.g, Thhalv10012997m.g, Thhalv10010547m.g, Thhalv10025623m.g, Thhalv10023243m.g, Thhalv10027206m.g, Thhalv10014043m.g, Thhalv10003851m.g, Thhalv10000085m.g, Thhalv10009929m.g, Thhalv10028371m.g, Thhalv10017161m.g, Thhalv10016626m.g, Thhalv10010782m.g, Thhalv10020836m.g, Thhalv10021139m.g, Thhalv10013334m.g,
Thhalv10001791m.g, Thhalv10007483m.g, Thhalv10021632m.g, Thhalv10029132m.g, Thhalv10007881m.g, Thhalv10020878m.g, Thhalv10007566m.g, Thhalv10023593m.g, Thhalv10029277m.g, Thhalv10023383m.g, Thhalv10028674m.g, Thhalv10002010m.g, Thhalv10027517m.g, Thhalv10022752m.g, Thhalv10021070m.g, Thhalv10004366m.g, Thhalv10029231m.g, Thhalv10006197m.g, Thhalv10015375m.g, Thhalv10010291m.g, Thhalv10019829m.g, Thhalv10013566m.g, Thhalv10025276m.g, Thhalv10005233m.g, Thhalv10011567m.g,
Thhalv10009916m.g, Thhalv10004021m.g, Thhalv10020437m.g, Thhalv10012194m.g, Thhalv10015097m.g, Thhalv10000501m.g, Thhalv10025568m.g, Thhalv10007996m.g, Thhalv10013635m.g, Thhalv10017085m.g, Thhalv10019092m.g, Thhalv10020591m.g, Thhalv10004507m.g, Thhalv10026023m.g, Thhalv10009467m.g, Thhalv10014056m.g, Thhalv10000422m.g, Thhalv10018352m.g, Thhalv10014126m.g, Thhalv10021963m.g, Thhalv10016047m.g, Thhalv10023367m.g, Thhalv10018303m.g, Thhalv10019863m.g, Thhalv10024625m.g,
Thhalv10001488m.g, Thhalv10004242m.g, Thhalv10028084m.g, Thhalv10022343m.g, Thhalv10006035m.g, Thhalv10023221m.g, Thhalv10026013m.g, Thhalv10009604m.g, Thhalv10012400m.g, Thhalv10006020m.g, Thhalv10007328m.g, Thhalv10021872m.g, Thhalv10006494m.g, Thhalv10016117m.g, Thhalv10018421m.g, Thhalv10004109m.g, Thhalv10012645m.g, Thhalv10015114m.g, Thhalv10010805m.g, Thhalv10024222m.g, Thhalv10027622m.g, Thhalv10008046m.g, Thhalv10026019m.g, Thhalv10024566m.g, Thhalv10022319m.g,
Thhalv10018808m.g, Thhalv10023768m.g, Thhalv10003238m.g, Thhalv10026361m.g, Thhalv10010564m.g, Thhalv10020852m.g, Thhalv10015850m.g, Thhalv10018969m.g, Thhalv10004663m.g, Thhalv10023251m.g, Thhalv10021643m.g, Thhalv10024236m.g, Thhalv10008991m.g, Thhalv10022941m.g, Thhalv10018532m.g, Thhalv10018141m.g, Thhalv10009725m.g, Thhalv10020390m.g, Thhalv10016863m.g, Thhalv10017882m.g, Thhalv10024184m.g, Thhalv10006090m.g, Thhalv10015941m.g, Thhalv10027899m.g, Thhalv10001804m.g,
Thhalv10017666m.g, Thhalv10000929m.g, Thhalv10017574m.g, Thhalv10010974m.g, Thhalv10004206m.g, Thhalv10012833m.g, Thhalv10010591m.g, Thhalv10003357m.g, Thhalv10009877m.g, Thhalv10020187m.g, Thhalv10015577m.g, Thhalv10003926m.g, Thhalv10021915m.g, Thhalv10010040m.g, Thhalv10015138m.g, Thhalv10004294m.g, Thhalv10007888m.g, Thhalv10026557m.g, Thhalv10018436m.g, Thhalv10012201m.g, Thhalv10021116m.g, Thhalv10013788m.g, Thhalv10025912m.g, Thhalv10001579m.g, Thhalv10000374m.g,
Thhalv10007692m.g, Thhalv10003260m.g, Thhalv10015893m.g, Thhalv10008308m.g, Thhalv10003730m.g, Thhalv10019930m.g, Thhalv10028598m.g, Thhalv10005309m.g, Thhalv10026439m.g, Thhalv10016146m.g, Thhalv10018094m.g, Thhalv10024429m.g, Thhalv10021096m.g, Thhalv10022555m.g, Thhalv10006065m.g, Thhalv10008786m.g, Thhalv10020024m.g, Thhalv10016100m.g, Thhalv10019066m.g, Thhalv10017027m.g, Thhalv10009325m.g, Thhalv10015692m.g, Thhalv10009191m.g, Thhalv10024800m.g, Thhalv10020041m.g,
Thhalv10011690m.g, Thhalv10028720m.g, Thhalv10014195m.g, Thhalv10004872m.g, Thhalv10009899m.g, Thhalv10009489m.g, Thhalv10006014m.g, Thhalv10012452m.g, Thhalv10014152m.g, Thhalv10011655m.g, Thhalv10019019m.g, Thhalv10018146m.g, Thhalv10014703m.g, Thhalv10018483m.g, Thhalv10004147m.g, Thhalv10008047m.g, Thhalv10005910m.g, Thhalv10006142m.g, Thhalv10022245m.g, Thhalv10013694m.g, Thhalv10000690m.g, Thhalv10000795m.g, Thhalv10010910m.g, Thhalv10028245m.g, Thhalv10013058m.g,
Thhalv10009773m.g, Thhalv10027829m.g, Thhalv10026876m.g, Thhalv10000930m.g, Thhalv10006897m.g, Thhalv10013515m.g, Thhalv10006523m.g, Thhalv10024659m.g, Thhalv10024323m.g, Thhalv10003420m.g, Thhalv10002616m.g, Thhalv10013971m.g, Thhalv10022647m.g, Thhalv10008820m.g, Thhalv10026586m.g, Thhalv10002235m.g, Thhalv10011398m.g, Thhalv10019904m.g, Thhalv10016088m.g, Thhalv10001274m.g, Thhalv10003573m.g, Thhalv10027688m.g, Thhalv10025220m.g, Thhalv10015815m.g, Thhalv10014714m.g,
Thhalv10024552m.g, Thhalv10013701m.g, Thhalv10021563m.g, Thhalv10013183m.g, Thhalv10020292m.g, Thhalv10028349m.g, Thhalv10027905m.g, Thhalv10013736m.g, Thhalv10000297m.g, Thhalv10010906m.g, Thhalv10007841m.g, Thhalv10018021m.g, Thhalv10005143m.g, Thhalv10007138m.g, Thhalv10016407m.g, Thhalv10024004m.g, Thhalv10017984m.g, Thhalv10012511m.g, Thhalv10013570m.g, Thhalv10005362m.g, Thhalv10022907m.g, Thhalv10019862m.g, Thhalv10010368m.g, Thhalv10012117m.g, Thhalv10021129m.g,
Thhalv10016179m.g, Thhalv10021566m.g, Thhalv10016157m.g, Thhalv10005239m.g, Thhalv10029427m.g, Thhalv10006620m.g, Thhalv10021363m.g, Thhalv10004149m.g, Thhalv10000332m.g, Thhalv10000412m.g, Thhalv10020668m.g, Thhalv10023638m.g, Thhalv10015836m.g, Thhalv10023940m.g, Thhalv10012416m.g, Thhalv10028897m.g, Thhalv10021860m.g, Thhalv10004233m.g, Thhalv10025024m.g, Thhalv10013721m.g, Thhalv10009376m.g, Thhalv10022716m.g, Thhalv10012466m.g, Thhalv10016328m.g, Thhalv10007065m.g,
Thhalv10012505m.g, Thhalv10013842m.g, Thhalv10021661m.g, Thhalv10007576m.g, Thhalv10010244m.g, Thhalv10005977m.g, Thhalv10009637m.g, Thhalv10008150m.g, Thhalv10013403m.g, Thhalv10018178m.g, Thhalv10004524m.g, Thhalv10006002m.g, Thhalv10025247m.g, Thhalv10004055m.g, Thhalv10025786m.g, Thhalv10026388m.g, Thhalv10017301m.g, Thhalv10022881m.g, Thhalv10016049m.g, Thhalv10016643m.g, Thhalv10010287m.g, Thhalv10007613m.g, Thhalv10001342m.g, Thhalv10026999m.g, Thhalv10013219m.g,
Thhalv10000539m.g, Thhalv10000220m.g, Thhalv10000023m.g, Thhalv10005611m.g, Thhalv10021106m.g, Thhalv10010280m.g, Thhalv10027995m.g, Thhalv10023687m.g, Thhalv10020287m.g, Thhalv10010919m.g, Thhalv10004883m.g, Thhalv10009626m.g, Thhalv10002425m.g, Thhalv10016518m.g, Thhalv10018428m.g, Thhalv10011792m.g, Thhalv10007508m.g, Thhalv10007114m.g, Thhalv10010311m.g, Thhalv10017611m.g, Thhalv10006093m.g, Thhalv10015261m.g, Thhalv10017353m.g, Thhalv10021599m.g, Thhalv10000120m.g,
Thhalv10025098m.g, Thhalv10020738m.g, Thhalv10009679m.g, Thhalv10001261m.g, Thhalv10025656m.g, Thhalv10011442m.g, Thhalv10014630m.g, Thhalv10012603m.g, Thhalv10001525m.g, Thhalv10013222m.g, Thhalv10017465m.g, Thhalv10016181m.g, Thhalv10019404m.g, Thhalv10027183m.g, Thhalv10007730m.g, Thhalv10027115m.g, Thhalv10018189m.g, Thhalv10004845m.g, Thhalv10024708m.g, Thhalv10007596m.g, Thhalv10007345m.g, Thhalv10013828m.g, Thhalv10017218m.g, Thhalv10013439m.g, Thhalv10018464m.g,
Thhalv10001920m.g, Thhalv10004022m.g, Thhalv10005597m.g, Thhalv10019722m.g, Thhalv10008642m.g, Thhalv10025477m.g, Thhalv10019344m.g, Thhalv10010108m.g, Thhalv10013126m.g, Thhalv10017949m.g, Thhalv10002311m.g, Thhalv10004357m.g, Thhalv10007206m.g, Thhalv10014640m.g, Thhalv10013655m.g, Thhalv10020821m.g, Thhalv10006531m.g, Thhalv10013203m.g, Thhalv10007329m.g, Thhalv10003177m.g, Thhalv10007330m.g

Targets with a motif in a conserved element (2264):
Thhalv10027334m.g, Thhalv10024341m.g, Thhalv10013522m.g, Thhalv10007217m.g, Thhalv10003985m.g, Thhalv10000182m.g, Thhalv10019245m.g, Thhalv10017073m.g, Thhalv10026676m.g, Thhalv10018281m.g, Thhalv10019633m.g, Thhalv10020069m.g, Thhalv10024983m.g, Thhalv10018564m.g, Thhalv10009164m.g, Thhalv10014212m.g, Thhalv10013161m.g, Thhalv10024021m.g, Thhalv10018029m.g, Thhalv10023423m.g, Thhalv10021284m.g, Thhalv10023276m.g, Thhalv10003262m.g, Thhalv10025438m.g, Thhalv10001487m.g,
Thhalv10025266m.g, Thhalv10009998m.g, Thhalv10010052m.g, Thhalv10001972m.g, Thhalv10020453m.g, Thhalv10008513m.g, Thhalv10016263m.g, Thhalv10014403m.g, Thhalv10021395m.g, Thhalv10002008m.g, Thhalv10026038m.g, Thhalv10026144m.g, Thhalv10018709m.g, Thhalv10020550m.g, Thhalv10025606m.g, Thhalv10025608m.g, Thhalv10023810m.g, Thhalv10015000m.g, Thhalv10014460m.g, Thhalv10019681m.g, Thhalv10000266m.g, Thhalv10017642m.g, Thhalv10025562m.g, Thhalv10024228m.g, Thhalv10003732m.g,
Thhalv10021504m.g, Thhalv10026382m.g, Thhalv10020021m.g, Thhalv10013018m.g, Thhalv10011174m.g, Thhalv10007726m.g, Thhalv10022613m.g, Thhalv10028702m.g, Thhalv10021932m.g, Thhalv10018260m.g, Thhalv10017905m.g, Thhalv10017999m.g, Thhalv10025461m.g, Thhalv10006641m.g, Thhalv10017110m.g, Thhalv10003570m.g, Thhalv10020727m.g, Thhalv10001460m.g, Thhalv10018066m.g, Thhalv10024191m.g, Thhalv10023633m.g, Thhalv10025993m.g, Thhalv10007346m.g, Thhalv10013027m.g, Thhalv10027729m.g,
Thhalv10006642m.g, Thhalv10013170m.g, Thhalv10022827m.g, Thhalv10008931m.g, Thhalv10007501m.g, Thhalv10020754m.g, Thhalv10017181m.g, Thhalv10025361m.g, Thhalv10027023m.g, Thhalv10028370m.g, Thhalv10018411m.g, Thhalv10013696m.g, Thhalv10018165m.g, Thhalv10013592m.g, Thhalv10000838m.g, Thhalv10005775m.g, Thhalv10011419m.g, Thhalv10019574m.g, Thhalv10021929m.g, Thhalv10029501m.g, Thhalv10021071m.g, Thhalv10028892m.g, Thhalv10020521m.g, Thhalv10019111m.g, Thhalv10008190m.g,
Thhalv10024426m.g, Thhalv10010017m.g, Thhalv10026645m.g, Thhalv10022557m.g, Thhalv10018605m.g, Thhalv10009699m.g, Thhalv10002669m.g, Thhalv10021443m.g, Thhalv10012886m.g, Thhalv10027785m.g, Thhalv10021930m.g, Thhalv10014829m.g, Thhalv10023427m.g, Thhalv10027430m.g, Thhalv10028840m.g, Thhalv10006463m.g, Thhalv10022285m.g, Thhalv10026647m.g, Thhalv10025359m.g, Thhalv10022085m.g, Thhalv10029292m.g, Thhalv10025903m.g, Thhalv10009918m.g, Thhalv10009902m.g, Thhalv10015670m.g,
Thhalv10009025m.g, Thhalv10007475m.g, Thhalv10011531m.g, Thhalv10000011m.g, Thhalv10028469m.g, Thhalv10025809m.g, Thhalv10028424m.g, Thhalv10001814m.g, Thhalv10018065m.g, Thhalv10009334m.g, Thhalv10016090m.g, Thhalv10027395m.g, Thhalv10016237m.g, Thhalv10017441m.g, Thhalv10004267m.g, Thhalv10018722m.g, Thhalv10025196m.g, Thhalv10006770m.g, Thhalv10003355m.g, Thhalv10019464m.g, Thhalv10000691m.g, Thhalv10019538m.g, Thhalv10008472m.g, Thhalv10028472m.g, Thhalv10004739m.g,
Thhalv10002523m.g, Thhalv10013146m.g, Thhalv10000741m.g, Thhalv10025966m.g, Thhalv10022652m.g, Thhalv10016532m.g, Thhalv10018039m.g, Thhalv10027640m.g, Thhalv10022246m.g, Thhalv10013206m.g, Thhalv10016338m.g, Thhalv10026602m.g, Thhalv10011358m.g, Thhalv10002944m.g, Thhalv10011519m.g, Thhalv10017011m.g, Thhalv10007076m.g, Thhalv10018889m.g, Thhalv10001500m.g, Thhalv10006503m.g, Thhalv10001639m.g, Thhalv10014931m.g, Thhalv10017066m.g, Thhalv10019717m.g, Thhalv10007954m.g,
Thhalv10025926m.g, Thhalv10023970m.g, Thhalv10027656m.g, Thhalv10028818m.g, Thhalv10003003m.g, Thhalv10011172m.g, Thhalv10015745m.g, Thhalv10000252m.g, Thhalv10022031m.g, Thhalv10021337m.g, Thhalv10010548m.g, Thhalv10015921m.g, Thhalv10024296m.g, Thhalv10017015m.g, Thhalv10010899m.g, Thhalv10024490m.g, Thhalv10004890m.g, Thhalv10004298m.g, Thhalv10027948m.g, Thhalv10000348m.g, Thhalv10026484m.g, Thhalv10018636m.g, Thhalv10001519m.g, Thhalv10004404m.g, Thhalv10012738m.g,
Thhalv10013013m.g, Thhalv10025539m.g, Thhalv10016966m.g, Thhalv10025433m.g, Thhalv10002371m.g, Thhalv10003969m.g, Thhalv10025652m.g, Thhalv10022096m.g, Thhalv10007578m.g, Thhalv10009240m.g, Thhalv10014696m.g, Thhalv10005010m.g, Thhalv10029144m.g, Thhalv10021104m.g, Thhalv10002675m.g, Thhalv10012548m.g, Thhalv10016315m.g, Thhalv10010286m.g, Thhalv10006730m.g, Thhalv10028937m.g, Thhalv10008794m.g, Thhalv10006710m.g, Thhalv10013398m.g, Thhalv10012972m.g, Thhalv10001904m.g,
Thhalv10019166m.g, Thhalv10014836m.g, Thhalv10011292m.g, Thhalv10020592m.g, Thhalv10007423m.g, Thhalv10004143m.g, Thhalv10006534m.g, Thhalv10006668m.g, Thhalv10010281m.g, Thhalv10008568m.g, Thhalv10013524m.g, Thhalv10029376m.g, Thhalv10018313m.g, Thhalv10024419m.g, Thhalv10014554m.g, Thhalv10018195m.g, Thhalv10024923m.g, Thhalv10018593m.g, Thhalv10002336m.g, Thhalv10022694m.g, Thhalv10011533m.g, Thhalv10011049m.g, Thhalv10020326m.g, Thhalv10010016m.g, Thhalv10024302m.g,
Thhalv10011590m.g, Thhalv10025887m.g, Thhalv10007923m.g, Thhalv10017244m.g, Thhalv10014692m.g, Thhalv10005371m.g, Thhalv10016728m.g, Thhalv10000758m.g, Thhalv10022353m.g, Thhalv10011667m.g, Thhalv10024961m.g, Thhalv10022049m.g, Thhalv10024369m.g, Thhalv10020819m.g, Thhalv10002419m.g, Thhalv10025972m.g, Thhalv10000172m.g, Thhalv10006582m.g, Thhalv10019233m.g, Thhalv10028341m.g, Thhalv10003808m.g, Thhalv10026961m.g, Thhalv10002376m.g, Thhalv10016979m.g, Thhalv10007294m.g,
Thhalv10020581m.g, Thhalv10005867m.g, Thhalv10021804m.g, Thhalv10020907m.g, Thhalv10010123m.g, Thhalv10002128m.g, Thhalv10020355m.g, Thhalv10014789m.g, Thhalv10028913m.g, Thhalv10005860m.g, Thhalv10010925m.g, Thhalv10017834m.g, Thhalv10000055m.g, Thhalv10009145m.g, Thhalv10025560m.g, Thhalv10021678m.g, Thhalv10006764m.g, Thhalv10012496m.g, Thhalv10014216m.g, Thhalv10013637m.g, Thhalv10005108m.g, Thhalv10000520m.g, Thhalv10012021m.g, Thhalv10000051m.g, Thhalv10024700m.g,
Thhalv10007540m.g, Thhalv10010628m.g, Thhalv10023272m.g, Thhalv10028495m.g, Thhalv10018097m.g, Thhalv10016492m.g, Thhalv10020116m.g, Thhalv10005413m.g, Thhalv10018343m.g, Thhalv10006277m.g, Thhalv10027219m.g, Thhalv10016430m.g, Thhalv10015526m.g, Thhalv10017542m.g, Thhalv10023334m.g, Thhalv10027246m.g, Thhalv10004489m.g, Thhalv10023090m.g, Thhalv10025930m.g, Thhalv10005499m.g, Thhalv10005456m.g, Thhalv10019625m.g, Thhalv10016947m.g, Thhalv10009719m.g, Thhalv10000556m.g,
Thhalv10004816m.g, Thhalv10006980m.g, Thhalv10008690m.g, Thhalv10015446m.g, Thhalv10013199m.g, Thhalv10014804m.g, Thhalv10027168m.g, Thhalv10005243m.g, Thhalv10018802m.g, Thhalv10006656m.g, Thhalv10020147m.g, Thhalv10005334m.g, Thhalv10014032m.g, Thhalv10021240m.g, Thhalv10016804m.g, Thhalv10024543m.g, Thhalv10017135m.g, Thhalv10001956m.g, Thhalv10017474m.g, Thhalv10028847m.g, Thhalv10004701m.g, Thhalv10017028m.g, Thhalv10016894m.g, Thhalv10015852m.g, Thhalv10021451m.g,
Thhalv10006631m.g, Thhalv10027133m.g, Thhalv10006568m.g, Thhalv10015166m.g, Thhalv10013463m.g, Thhalv10008995m.g, Thhalv10002352m.g, Thhalv10014620m.g, Thhalv10027253m.g, Thhalv10014045m.g, Thhalv10014435m.g, Thhalv10025823m.g, Thhalv10028437m.g, Thhalv10014536m.g, Thhalv10011266m.g, Thhalv10008485m.g, Thhalv10024760m.g, Thhalv10004931m.g, Thhalv10017746m.g, Thhalv10026631m.g, Thhalv10028205m.g, Thhalv10009976m.g, Thhalv10024723m.g, Thhalv10000879m.g, Thhalv10020832m.g,
Thhalv10007493m.g, Thhalv10019131m.g, Thhalv10006218m.g, Thhalv10011685m.g, Thhalv10028638m.g, Thhalv10026547m.g, Thhalv10010179m.g, Thhalv10015560m.g, Thhalv10025553m.g, Thhalv10008967m.g, Thhalv10001597m.g, Thhalv10019693m.g, Thhalv10019758m.g, Thhalv10016582m.g, Thhalv10026467m.g, Thhalv10016642m.g, Thhalv10018320m.g, Thhalv10008286m.g, Thhalv10013276m.g, Thhalv10005423m.g, Thhalv10026058m.g, Thhalv10013753m.g, Thhalv10004713m.g, Thhalv10019638m.g, Thhalv10015650m.g,
Thhalv10003538m.g, Thhalv10027351m.g, Thhalv10028514m.g, Thhalv10013780m.g, Thhalv10026387m.g, Thhalv10027525m.g, Thhalv10013603m.g, Thhalv10000163m.g, Thhalv10004428m.g, Thhalv10004706m.g, Thhalv10021499m.g, Thhalv10009177m.g, Thhalv10005613m.g, Thhalv10028351m.g, Thhalv10007003m.g, Thhalv10012440m.g, Thhalv10011416m.g, Thhalv10017695m.g, Thhalv10013393m.g, Thhalv10009526m.g, Thhalv10004482m.g, Thhalv10022017m.g, Thhalv10021141m.g, Thhalv10000952m.g, Thhalv10026945m.g,
Thhalv10020626m.g, Thhalv10013990m.g, Thhalv10020482m.g, Thhalv10007045m.g, Thhalv10014209m.g, Thhalv10014285m.g, Thhalv10018241m.g, Thhalv10026939m.g, Thhalv10027778m.g, Thhalv10008817m.g, Thhalv10010864m.g, Thhalv10010460m.g, Thhalv10003646m.g, Thhalv10006680m.g, Thhalv10002673m.g, Thhalv10000858m.g, Thhalv10007517m.g, Thhalv10016941m.g, Thhalv10020636m.g, Thhalv10024482m.g, Thhalv10016998m.g, Thhalv10012352m.g, Thhalv10009921m.g, Thhalv10027703m.g, Thhalv10016987m.g,
Thhalv10009197m.g, Thhalv10011060m.g, Thhalv10026496m.g, Thhalv10025756m.g, Thhalv10006084m.g, Thhalv10018197m.g, Thhalv10015791m.g, Thhalv10021828m.g, Thhalv10014120m.g, Thhalv10001400m.g, Thhalv10004549m.g, Thhalv10009343m.g, Thhalv10019494m.g, Thhalv10021026m.g, Thhalv10006389m.g, Thhalv10004049m.g, Thhalv10010135m.g, Thhalv10001225m.g, Thhalv10016491m.g, Thhalv10002868m.g, Thhalv10003614m.g, Thhalv10001453m.g, Thhalv10022414m.g, Thhalv10014394m.g, Thhalv10000041m.g,
Thhalv10001824m.g, Thhalv10027390m.g, Thhalv10017322m.g, Thhalv10008857m.g, Thhalv10008616m.g, Thhalv10020793m.g, Thhalv10018768m.g, Thhalv10001227m.g, Thhalv10025941m.g, Thhalv10020761m.g, Thhalv10023529m.g, Thhalv10028092m.g, Thhalv10008745m.g, Thhalv10005994m.g, Thhalv10020306m.g, Thhalv10007256m.g, Thhalv10018758m.g, Thhalv10011005m.g, Thhalv10000230m.g, Thhalv10017523m.g, Thhalv10019477m.g, Thhalv10013109m.g, Thhalv10017647m.g, Thhalv10020786m.g, Thhalv10016348m.g,
Thhalv10024815m.g, Thhalv10003720m.g, Thhalv10026348m.g, Thhalv10014046m.g, Thhalv10026482m.g, Thhalv10025575m.g, Thhalv10027162m.g, Thhalv10015157m.g, Thhalv10019956m.g, Thhalv10010525m.g, Thhalv10009956m.g, Thhalv10020685m.g, Thhalv10003608m.g, Thhalv10012902m.g, Thhalv10027707m.g, Thhalv10027184m.g, Thhalv10012649m.g, Thhalv10010934m.g, Thhalv10020301m.g, Thhalv10024915m.g, Thhalv10003870m.g, Thhalv10014833m.g, Thhalv10006712m.g, Thhalv10018762m.g, Thhalv10009737m.g,
Thhalv10014122m.g, Thhalv10016394m.g, Thhalv10026103m.g, Thhalv10024411m.g, Thhalv10021305m.g, Thhalv10006757m.g, Thhalv10012717m.g, Thhalv10004596m.g, Thhalv10013989m.g, Thhalv10001113m.g, Thhalv10028945m.g, Thhalv10018334m.g, Thhalv10023355m.g, Thhalv10004553m.g, Thhalv10009532m.g, Thhalv10001881m.g, Thhalv10022387m.g, Thhalv10013098m.g, Thhalv10009828m.g, Thhalv10013016m.g, Thhalv10024744m.g, Thhalv10016770m.g, Thhalv10007778m.g, Thhalv10006102m.g, Thhalv10024616m.g,
Thhalv10024108m.g, Thhalv10014157m.g, Thhalv10014495m.g, Thhalv10007073m.g, Thhalv10013963m.g, Thhalv10025668m.g, Thhalv10018990m.g, Thhalv10002381m.g, Thhalv10020904m.g, Thhalv10021189m.g, Thhalv10021591m.g, Thhalv10005726m.g, Thhalv10012588m.g, Thhalv10000326m.g, Thhalv10017031m.g, Thhalv10024763m.g, Thhalv10016354m.g, Thhalv10013385m.g, Thhalv10025375m.g, Thhalv10025374m.g, Thhalv10008468m.g, Thhalv10011351m.g, Thhalv10004376m.g, Thhalv10027111m.g, Thhalv10020474m.g,
Thhalv10002843m.g, Thhalv10028566m.g, Thhalv10000802m.g, Thhalv10011629m.g, Thhalv10016083m.g, Thhalv10003841m.g, Thhalv10010403m.g, Thhalv10003779m.g, Thhalv10000560m.g, Thhalv10016668m.g, Thhalv10001926m.g, Thhalv10022718m.g, Thhalv10026198m.g, Thhalv10018349m.g, Thhalv10004509m.g, Thhalv10029281m.g, Thhalv10025267m.g, Thhalv10025976m.g, Thhalv10005359m.g, Thhalv10008264m.g, Thhalv10006826m.g, Thhalv10009712m.g, Thhalv10022188m.g, Thhalv10001545m.g, Thhalv10022277m.g,
Thhalv10016097m.g, Thhalv10020367m.g, Thhalv10014505m.g, Thhalv10013440m.g, Thhalv10014626m.g, Thhalv10023291m.g, Thhalv10000409m.g, Thhalv10010764m.g, Thhalv10015371m.g, Thhalv10012278m.g, Thhalv10005970m.g, Thhalv10012982m.g, Thhalv10011936m.g, Thhalv10025156m.g, Thhalv10028645m.g, Thhalv10007169m.g, Thhalv10026205m.g, Thhalv10028712m.g, Thhalv10020023m.g, Thhalv10005971m.g, Thhalv10005159m.g, Thhalv10012869m.g, Thhalv10001596m.g, Thhalv10015755m.g, Thhalv10004703m.g,
Thhalv10019692m.g, Thhalv10012149m.g, Thhalv10015286m.g, Thhalv10007694m.g, Thhalv10004575m.g, Thhalv10016027m.g, Thhalv10007433m.g, Thhalv10007233m.g, Thhalv10017364m.g, Thhalv10026548m.g, Thhalv10017485m.g, Thhalv10004732m.g, Thhalv10024384m.g, Thhalv10015106m.g, Thhalv10000395m.g, Thhalv10016989m.g, Thhalv10021075m.g, Thhalv10024401m.g, Thhalv10006092m.g, Thhalv10001498m.g, Thhalv10018925m.g, Thhalv10003891m.g, Thhalv10001175m.g, Thhalv10005056m.g, Thhalv10024275m.g,
Thhalv10004048m.g, Thhalv10027429m.g, Thhalv10025910m.g, Thhalv10022605m.g, Thhalv10021263m.g, Thhalv10009159m.g, Thhalv10006801m.g, Thhalv10014625m.g, Thhalv10001341m.g, Thhalv10020720m.g, Thhalv10011695m.g, Thhalv10010339m.g, Thhalv10002468m.g, Thhalv10027396m.g, Thhalv10008614m.g, Thhalv10014657m.g, Thhalv10014541m.g, Thhalv10019014m.g, Thhalv10024189m.g, Thhalv10020105m.g, Thhalv10019429m.g, Thhalv10017640m.g, Thhalv10024471m.g, Thhalv10012984m.g, Thhalv10007725m.g,
Thhalv10004991m.g, Thhalv10017719m.g, Thhalv10025982m.g, Thhalv10024119m.g, Thhalv10000739m.g, Thhalv10003924m.g, Thhalv10000054m.g, Thhalv10022833m.g, Thhalv10001700m.g, Thhalv10022337m.g, Thhalv10012621m.g, Thhalv10014809m.g, Thhalv10001948m.g, Thhalv10004063m.g, Thhalv10014392m.g, Thhalv10027705m.g, Thhalv10003285m.g, Thhalv10023722m.g, Thhalv10024823m.g, Thhalv10020804m.g, Thhalv10012780m.g, Thhalv10020222m.g, Thhalv10025662m.g, Thhalv10022374m.g, Thhalv10011327m.g,
Thhalv10007792m.g, Thhalv10027398m.g, Thhalv10019057m.g, Thhalv10000259m.g, Thhalv10006171m.g, Thhalv10021088m.g, Thhalv10007553m.g, Thhalv10022092m.g, Thhalv10020488m.g, Thhalv10012813m.g, Thhalv10016972m.g, Thhalv10006226m.g, Thhalv10017379m.g, Thhalv10010715m.g, Thhalv10010808m.g, Thhalv10000553m.g, Thhalv10022776m.g, Thhalv10001247m.g, Thhalv10019201m.g, Thhalv10003527m.g, Thhalv10004390m.g, Thhalv10004064m.g, Thhalv10013106m.g, Thhalv10009027m.g, Thhalv10006505m.g
